Transport, extracellular in Tindallia californiensis APO
Subsystem of EMBL GEMs Tindallia californiensis APO, a genome-scale metabolic model of Tindallia californiensis APO. It holds 41 reactions and 29 genes.
The model file names no subsystems; reactions are grouped by the subsystem or pathway that their identifiers have in BiGG, VMH, KEGG or MetaCyc, so a group may be only a fragment of its pathway.

- Acetoacetate [extracellular space] + H+ [extracellular space] <=> Acetoacetate [cytosol] + H+ [cytosol]. Acetoacetate transport via proton symport, encoded by WP_093314350.1.
- Acetaldehyde [extracellular space] <=> Acetaldehyde [cytosol]. Acetaldehyde reversible transport, spontaneous (no gene).
- L-Alanine [extracellular space] + H+ [extracellular space] <=> L-Alanine [cytosol] + H+ [cytosol]. L alanine reversible transport via proton symport, encoded by WP_093313823.1 or WP_093314872.1 or WP_093315524.1.
- L-Alanine [extracellular space] + Sodium [extracellular space] => L-Alanine [cytosol] + Sodium [cytosol]. Alanine-Sodium symporter, encoded by WP_093313823.1.
- L-Aspartate [extracellular space] + 3 H+ [extracellular space] => L-Aspartate [cytosol] + 3 H+ [cytosol]. L-asparate transport via proton symport (3 H), encoded by WP_093310114.1.
- Butyrate (n-C4:0) [extracellular space] + H+ [extracellular space] <=> Butyrate (n-C4:0) [cytosol] + H+ [cytosol]. Butyrate transport via proton symport, reversible, encoded by WP_093314350.1.
- Benzoate [extracellular space] <=> Benzoate [cytosol]. Benzoate transport (diffusion), spontaneous (no gene).
- 1,5-Diaminopentane [cytosol] + H+ [extracellular space] + L-Lysine [extracellular space] => H+ [cytosol] + L-Lysine [cytosol] + 1,5-Diaminopentane [extracellular space]. Lysine/Cadaverine antiporter, no gene assigned.
- CO2 [extracellular space] <=> CO2 [cytosol]. CO2 transporter via diffusion, spontaneous (no gene).
- ATP [cytosol] + H2O [cytosol] + Deoxyribose [extracellular space] => ADP [cytosol] + H+ [cytosol] + Phosphate [cytosol] + Deoxyribose [cytosol]. Deoxyribose transport via ABC system, encoded by WP_093313811.1 and WP_093314221.1 and WP_093314225.1 and WP_093314436.1.
- Fumarate [extracellular space] + 3 H+ [extracellular space] => Fumarate [cytosol] + 3 H+ [cytosol]. Fumarate transport via proton symport (3 H), encoded by WP_093310114.1 or WP_093312598.1.
- D-Glyceraldehyde [extracellular space] <=> D-Glyceraldehyde [cytosol]. Glyceraldehyde facilitated diffusion, no gene assigned.
- Glycine [extracellular space] + H+ [extracellular space] <=> Glycine [cytosol] + H+ [cytosol]. Glycine reversible transport via proton symport, encoded by WP_093313823.1 or WP_093314872.1.
- Guanine [extracellular space] + H+ [extracellular space] => Guanine [cytosol] + H+ [cytosol]. Guanine reversible transport via proton symport, encoded by WP_093314667.1.
- H2O [extracellular space] <=> H2O [cytosol]. H2O transport via diffusion, spontaneous (no gene).
- Hydrogen sulfide [extracellular space] <=> Hydrogen sulfide [cytosol]. H2St, spontaneous (no gene).
- H+ [extracellular space] + Hypoxanthine [extracellular space] => H+ [cytosol] + Hypoxanthine [cytosol]. Hypoxanthine reversible transport via proton symport, encoded by WP_093314667.1.
- H+ [extracellular space] + Potassium [extracellular space] => H+ [cytosol] + Potassium [cytosol]. Potassium reversible transport  via proton symport, encoded by WP_093309819.1 or WP_093314747.1 or (WP_093314687.1 and WP_093314747.1).
- H+ [extracellular space] + L-Lactate [extracellular space] <=> H+ [cytosol] + L-Lactate [cytosol]. L lactate reversible transport via proton symport, encoded by WP_093312951.1.
- 3 H+ [extracellular space] + L-Malate [extracellular space] => 3 H+ [cytosol] + L-Malate [cytosol]. Malate transport via proton symport (3 H), encoded by WP_093310114.1.
- 2-Oxoglutarate [cytosol] + L-Malate [extracellular space] <=> L-Malate [cytosol] + 2-Oxoglutarate [extracellular space]. Alpha ketoglutaratemalate transporter, encoded by WP_093314420.1.
- 2-Oxoglutarate [extracellular space] + H+ [extracellular space] <=> 2-Oxoglutarate [cytosol] + H+ [cytosol]. 2 oxoglutarate reversible transport via symport, encoded by WP_093314420.1.
- ATP [cytosol] + H2O [cytosol] + Maltotetraose [extracellular space] => ADP [cytosol] + H+ [cytosol] + Maltotetraose [cytosol] + Phosphate [cytosol]. Maltotetraose transport via ABC system (EC 3.6.3), no gene assigned.
- 2 Phosphate [cytosol] + D-Mannose 6-phosphate [extracellular space] => D-Mannose 6-phosphate [cytosol] + 2 Phosphate [extracellular space]. Mannose-6-phosphate transport via phosphate antiport, no gene assigned.
- Sodium [cytosol] + H+ [extracellular space] => H+ [cytosol] + Sodium [extracellular space]. Sodium proton antiporter  HNA is 11, encoded by WP_093311078.1 or WP_093311088.1 or WP_093311092.1 or WP_093311095.1 or WP_093311281.1 or WP_093314764.1.
- 2 Sodium [cytosol] + 3 H+ [extracellular space] => 3 H+ [cytosol] + 2 Sodium [extracellular space]. Sodium proton antiporter (H:NA is 1.5), encoded by WP_093312625.1.
- Ammonium [extracellular space] <=> Ammonium [cytosol]. Ammonia reversible transport, spontaneous (no gene).
- H+ [extracellular space] + NMN [extracellular space] => H+ [cytosol] + NMN [cytosol]. Nmntp, no gene assigned.
- Nitric oxide [extracellular space] <=> Nitric oxide [cytosol]. NO transport (diffusion), no gene assigned.
- O2 [extracellular space] <=> O2 [cytosol]. O2 transport  diffusion, spontaneous (no gene).
- H+ [extracellular space] + Phosphate [extracellular space] <=> H+ [cytosol] + Phosphate [cytosol]. Phosphate reversible transport via symport, encoded by WP_093309850.1.
- Sodium [extracellular space] + (R)-Pantothenate [extracellular space] <=> Sodium [cytosol] + (R)-Pantothenate [cytosol]. Pantothenate sodium symporter, encoded by WP_093312657.1.
- H+ [extracellular space] + L-Proline [extracellular space] <=> H+ [cytosol] + L-Proline [cytosol]. L proline reversible transport via proton symport, encoded by WP_093314016.1 or WP_093314018.1.
- Sodium [extracellular space] + L-Proline [extracellular space] => Sodium [cytosol] + L-Proline [cytosol]. Na+/Proline-L symporter, encoded by WP_093314018.1.
- H+ [extracellular space] + Pyruvate [extracellular space] <=> H+ [cytosol] + Pyruvate [cytosol]. Pyruvate transport in via proton symport, encoded by WP_093312951.1.
- 2 Sodium [extracellular space] + Sulfate [extracellular space] => 2 Sodium [cytosol] + Sulfate [cytosol]. SO4t4 2, encoded by WP_093312399.1.
- Spermidine [cytosol] + H+ [extracellular space] => H+ [cytosol] + Spermidine [extracellular space]. Spermidine transport out via proton antiport, no gene assigned.
- 3 H+ [extracellular space] + Succinate [extracellular space] => 3 H+ [cytosol] + Succinate [cytosol]. Succintate transport via proton symport (3 H), encoded by WP_093310114.1.
- H+ [extracellular space] + Succinate [extracellular space] <=> H+ [cytosol] + Succinate [cytosol]. Succinate transport via proton symport, encoded by WP_093310114.1 or WP_093314420.1.
- Uracil [extracellular space] <=> Uracil [cytosol]. Uracil transport via facilated diffusion, encoded by WP_093314272.1.
- Urea [extracellular space] <=> Urea [cytosol]. Urea transport via facilitate diffusion, no gene assigned.